Protoporphyrin-IX biosynthesis in Swaminathania salitolerans

Class: Porphyrin-containing compound metabolism. Proteins placed by automatic annotation (unreviewed entries).

Sub-pathway: 5-aminolevulinate from glycine
Step 1 of 1: 5-aminolevulinate synthase (EC 2.3.1.37). Genes: SSA02_03290 (A0A511BLE3)
  succinyl-CoA + glycine + H(+) = 5-aminolevulinate + CO2 + CoA [RHEA:12921]

Sub-pathway: coproporphyrinogen-III from 5-aminolevulinate
Step 1 of 4: porphobilinogen synthase (EC 4.2.1.24). Genes: hemB (SSA02_08670, A0A511BPY0)
  2 5-aminolevulinate = porphobilinogen + 2 H2O + H(+) [RHEA:24064]
Step 2 of 4: hydroxymethylbilane synthase (EC 2.5.1.61). Genes: hemC (SSA02_06670, A0A511BPD2), hemC (SSA02_18370, A0A511BSU5)
  4 porphobilinogen + H2O = hydroxymethylbilane + 4 NH4(+) [RHEA:13185]
Step 4 of 4: uroporphyrinogen decarboxylase (EC 4.1.1.37). Genes: hemE (SSA02_19250, A0A511BRN1)
  uroporphyrinogen III + 4 H(+) = coproporphyrinogen III + 4 CO2 [RHEA:19865]

Sub-pathway: protoporphyrin-IX from protoporphyrinogen-IX
Step 1 of 1. Genes: SSA02_19230 (A0A511BR04)
  protoporphyrinogen IX + 3 A = protoporphyrin IX + 3 AH2 [RHEA:62000]
